EMBL GEMs Algibacter pectinivorans DSM 25730: Transport, extracellular
Organism: Algibacter pectinivorans DSM 25730
31 reactions and 13 genes.
The model file names no subsystems; reactions are grouped by the subsystem or pathway that their identifiers have in BiGG, VMH, KEGG or MetaCyc, so a group may be only a fragment of its pathway.

- 4-Aminobutanoate [extracellular space] + H+ [extracellular space] <=> 4-Aminobutanoate [cytosol] + H+ [cytosol]. 4 aminobutyrate reversible transport in via proton symport, no gene assigned.
- Acetaldehyde [extracellular space] <=> Acetaldehyde [cytosol]. Acetaldehyde reversible transport, spontaneous (no gene).
- L-Alanine [extracellular space] + H+ [extracellular space] <=> L-Alanine [cytosol] + H+ [cytosol]. L alanine reversible transport via proton symport, encoded by WP_092852344.1.
- L-Alanine [extracellular space] + Sodium [extracellular space] => L-Alanine [cytosol] + Sodium [cytosol]. Alanine-Sodium symporter, encoded by WP_092851646.1 or WP_092852344.1.
- D Arabinose [extracellular space] <=> D Arabinose [cytosol]. D arabinose reversible transport, no gene assigned.
- Choline [extracellular space] + H+ [extracellular space] <=> Choline [cytosol] + H+ [cytosol]. Choline transport via proton symport, no gene assigned.
- CO2 [extracellular space] <=> CO2 [cytosol]. CO2 transporter via diffusion, spontaneous (no gene).
- Deoxyadenosine [extracellular space] + H+ [extracellular space] => Deoxyadenosine [cytosol] + H+ [cytosol]. Deoxyadenosine transport in via proton symport, encoded by WP_092850983.1.
- Deoxycytidine [extracellular space] + H+ [extracellular space] => Deoxycytidine [cytosol] + H+ [cytosol]. Deoxycytidine transport in via proton symport, encoded by WP_092850983.1.
- Deoxyuridine [extracellular space] + H+ [extracellular space] => Deoxyuridine [cytosol] + H+ [cytosol]. Deoxyuridine transport in via proton symport, encoded by WP_092850983.1.
- L-Fucose [extracellular space] + H+ [extracellular space] <=> L-Fucose [cytosol] + H+ [cytosol]. L-fucose transport via proton symport, encoded by WP_092851183.1.
- D-Glucose [extracellular space] + H+ [extracellular space] => D-Glucose [cytosol] + H+ [cytosol]. D-glucose transport in via proton symport, encoded by WP_092853206.1.
- Glycolate [extracellular space] + H+ [extracellular space] <=> Glycolate [cytosol] + H+ [cytosol]. Glycolate transport via proton symport, reversible, no gene assigned.
- Glycine [extracellular space] + H+ [extracellular space] <=> Glycine [cytosol] + H+ [cytosol]. Glycine reversible transport via proton symport, encoded by WP_092852344.1.
- Reduced glutathione [extracellular space] => Reduced glutathione [cytosol]. Glutathione transport, no gene assigned.
- H2O [extracellular space] <=> H2O [cytosol]. H2O transport via diffusion, spontaneous (no gene).
- Hydrogen sulfide [extracellular space] <=> Hydrogen sulfide [cytosol]. H2St, spontaneous (no gene).
- H+ [extracellular space] + Potassium [extracellular space] => H+ [cytosol] + Potassium [cytosol]. Potassium reversible transport  via proton symport, encoded by WP_092851409.1.
- H+ [extracellular space] + Lactose [extracellular space] <=> H+ [cytosol] + Lactose [cytosol]. Lactose transport via proton symport, no gene assigned.
- H+ [extracellular space] + Melibiose [extracellular space] => H+ [cytosol] + Melibiose [cytosol]. Melibiose transport in via symport, no gene assigned.
- Methanol [extracellular space] <=> Methanol [cytosol]. Methanol diffusion, no gene assigned.
- Sodium [cytosol] + H+ [extracellular space] => H+ [cytosol] + Sodium [extracellular space]. Sodium proton antiporter  HNA is 11, encoded by WP_092849699.1 or WP_092851255.1 or WP_092853331.1.
- 2 Sodium [cytosol] + 3 H+ [extracellular space] => 3 H+ [cytosol] + 2 Sodium [extracellular space]. Sodium proton antiporter (H:NA is 1.5), encoded by WP_092847915.1.
- Ammonium [extracellular space] <=> Ammonium [cytosol]. Ammonia reversible transport, encoded by WP_092849833.1 (can also be spontaneous).
- H2O [cytosol] + NMN [extracellular space] => H+ [cytosol] + Nicotinamide [cytosol] + Alpha-D-Ribose 5-phosphate [cytosol]. NMN transport via NMN glycohydrolase (EC 3.2.2.14), no gene assigned.
- O2 [extracellular space] <=> O2 [cytosol]. O2 transport  diffusion, spontaneous (no gene).
- H+ [extracellular space] + L-Proline [extracellular space] <=> H+ [cytosol] + L-Proline [cytosol]. L proline reversible transport via proton symport, encoded by WP_092851163.1.
- Pyridoxine [extracellular space] <=> Pyridoxine [cytosol]. Pyridoxine transport via diffusion, no gene assigned.
- 2 Sodium [extracellular space] + Sulfate [extracellular space] => 2 Sodium [cytosol] + Sulfate [cytosol]. SO4t4 2, encoded by WP_092852394.1.
- Urea [extracellular space] <=> Urea [cytosol]. Urea transport via facilitate diffusion, no gene assigned.
- H+ [extracellular space] + Uridine [extracellular space] => H+ [cytosol] + Uridine [cytosol]. Uridine transport in via proton symport, encoded by WP_092850983.1.